stearate biosynthesis II (bacteria and plants)

Organism: Brachypodium distachyon
Source: BrachypodiumCyc table of 20230103 (computationally predicted pathway/genome database)

Steps:
1. a palmitoyl-[acp] + malonyl-CoA + H+ => a 3-oxooctadecanoyl-[acp] + CO2 + coenzyme A (EC 2.3.1.41; RXN-9632)
   enzyme: beta-ketoacyl-[acyl-carrier-protein] synthase I, encoded by Bradi5g11060, Bradi3g07140, Bradi1g46610, Bradi1g19190
2. a 3-oxooctadecanoyl-[acp] + NADPH + H+ => a (3R)-3-hydroxyoctadecanoyl-[acp] + NADP+ (EC 1.1.1.100; RXN-9633)
   enzyme: 3-oxoacyl-[acyl-carrier-protein] reductase, encoded by Bradi5g07220, Bradi4g39510, Bradi3g45920, Bradi3g43850, Bradi3g40050
3. a (3R)-3-hydroxyoctadecanoyl-[acp] => a (2E)-octadec-2-enoyl-[acp] + H2O (EC 4.2.1.59; RXN-9634)
   enzyme: 3-hydroxyacyl-[acyl-carrier-protein] dehydratase, encoded by Bradi3g18306
4. a (2E)-octadec-2-enoyl-[acp] + NADH + H+ => a stearoyl-[acp] + NAD+ (EC 1.3.1.9; RXN-9635)
   enzyme: enoyl-[acyl-carrier-protein] reductase (NADH), encoded by Bradi3g38730, Bradi1g37040
5. a stearoyl-[acp] + H2O => stearate + a soluble [acyl-carrier protein] + H+ (EC 3.1.2.14; RXN-9548)
   enzyme: oleoyl-[acyl-carrier-protein] hydrolase, encoded by Bradi5g17840, Bradi4g34500
6. stearate + coenzyme A + ATP => stearoyl-CoA + AMP + diphosphate (EC 6.2.1.3; RXN-16380)
   enzyme: long-chain-fatty-acid--CoA ligase, encoded by Bradi5g04760, Bradi4g44540, Bradi4g42950, Bradi4g41590, Bradi4g26610, Bradi4g24280, Bradi4g16280, Bradi4g08820, Bradi3g56045, Bradi3g52350, Bradi3g05750, Bradi3g03730, Bradi2g50557, Bradi2g45460, Bradi2g38490, Bradi1g48780

Genes (30): Bradi5g11060, Bradi3g07140, Bradi1g46610, Bradi1g19190, Bradi5g07220, Bradi4g39510, Bradi3g45920, Bradi3g43850, Bradi3g40050, Bradi3g18306, Bradi3g38730, Bradi1g37040, Bradi5g17840, Bradi4g34500, Bradi5g04760, Bradi4g44540, Bradi4g42950, Bradi4g41590, Bradi4g26610, Bradi4g24280, Bradi4g16280, Bradi4g08820, Bradi3g56045, Bradi3g52350, Bradi3g05750, Bradi3g03730, Bradi2g50557, Bradi2g45460, Bradi2g38490, Bradi1g48780

Identifier: PWY-5989
Synonyms: stearic acid biosynthesis
Pathway class: Stearate Biosynthesis
Part of: superpathway of fatty acid biosynthesis II (plant)
Linked pathways: a palmitoyl-[acp] -> palmitate biosynthesis II (type II fatty acid synthase); palmitate -> palmitate biosynthesis II (type II fatty acid synthase)
Evidence in the reference record: computational

Summary (from the reference record of this pathway):
Stearate is a saturated fatty acid that occurs in many animal and vegetable fats and oils. It is an important constituent of milk fats, lard, and cocoa and shea butters. Stearate was first described by Michel Eugene Chevreul in 1823, and its name comes from Greek for "hard fat", reflecting the fact that stearate forms a waxy solid. In plants elongation to stearate appears to continue via [acp]-bound intermediates, and stearoyl-[acp] has been detected in many species [PMID 4831331]. The elongation from palmitoyl-[acp] to stearoyl-[acp] is catalyzed by KASII (beta-ketoacyl-[acp] synthase II). Stearoyl-[acp] can be hydrolyzed by acyl-ACP thioesterase enzymes, in which case the free fatty acids are exported to the cytosol [PMID 7734968]. A second route involves acyl-ACP desaturase enzymes, which introduce a double bond in the 9 position of stearoyl-[acp] to generate oleoyl-[acp] (see oleate biosynthesis I (plants)). Since the activity of the desaturase enzymes is often very high, oleate is often the main product of intraplastidial fatty acid synthesis [PMID 8652653].
